A KEGG organism pathway
Organism: Ornithinimicrobium avium (Prokaryotes > Bacteria > Actinomycetota > Ornithinimicrobium)
Derived from the reference map by orthology, which does not show that the pathway is active here.
Only part of this genome's gene assignments is listed here.

## Reaction sequence 1 (genes listed for only part of it)
Step 1: D-Glucose 1-phosphate => ADP-glucose. ATP + D-Glucose 1-phosphate <=> Diphosphate + ADP-glucose (R00948, EC 2.7.7.27). Catalysed by glucose-1-phosphate adenylyltransferase: glgC (DV701_02480).
Step 2: ADP-glucose => Amylose. Reaction R02421.
Step 3: Amylose <=> Starch (R02110, EC 2.4.1.18). Catalysed by 1,4-alpha-glucan branching enzyme: DV701_08140, DV701_10720.
Step 4: Starch => Maltodextrin. Starch + n H2O <=> (n+1) Maltodextrin (R11261, EC 3.2.1.68). Catalysed by isoamylase: glgX (DV701_03530), glgX (DV701_08120).
Step 5: Maltodextrin <=> 1-alpha-D-[(1->4)-alpha-D-Glucosyl](n-1)-alpha-D-glucopyranoside (R01824, EC 5.4.99.15). Catalysed by (1->4)-alpha-D-glucan 1-alpha-D-glucosylmutase: treY (DV701_08630).
Step 6: 1-alpha-D-[(1->4)-alpha-D-Glucosyl](n-1)-alpha-D-glucopyranoside => alpha,alpha-Trehalose. 1-alpha-D-[(1->4)-alpha-D-Glucosyl](n-1)-alpha-D-glucopyranoside + H2O <=> alpha,alpha-Trehalose + Maltodextrin (R11256, EC 3.2.1.141). Catalysed by maltooligosyltrehalose trehalohydrolase: treZ (DV701_08625).

## Reaction sequence 2
Step 1: Starch => D-Glucose 1-phosphate. Starch + Orthophosphate <=> Amylose + D-Glucose 1-phosphate (R02111, EC 2.4.1.1). Catalysed by glycogen phosphorylase: DV701_08125; 4-alpha-glucanotransferase: malQ (DV701_07075).
Step 2: D-Glucose 1-phosphate <=> D-Glucose 6-phosphate (R08639, EC 5.4.2.2). Catalysed by phosphoglucomutase: DV701_08145.

## Further reactions
* D-Glucose 1-phosphate => UDP-glucose. UTP + D-Glucose 1-phosphate <=> Diphosphate + UDP-glucose (R00289, EC 2.7.7.9). Catalysed by UTP--glucose-1-phosphate uridylyltransferase: DV701_04960, DV701_15395.
* D-Glucose => D-Glucose 6-phosphate. ATP + D-Glucose <=> ADP + D-Glucose 6-phosphate (R00299, EC 2.7.1.2). Catalysed by glucokinase: DV701_05155, DV701_08915.
* D-Glucose 6-phosphate <=> D-Fructose 6-phosphate (R00771, EC 5.3.1.9). Catalysed by glucose-6-phosphate isomerase: DV701_02345.
* UDP-glucose + D-Glucose 6-phosphate => alpha,alpha'-Trehalose 6-phosphate. UDP-glucose + alpha-D-Glucose 6-phosphate <=> UDP + alpha,alpha'-Trehalose 6-phosphate (R02737, EC 2.4.1.15). Catalysed by trehalose 6-phosphate synthase: DV701_15710.
* alpha,alpha'-Trehalose 6-phosphate => alpha,alpha-Trehalose. alpha,alpha'-Trehalose 6-phosphate + H2O <=> alpha,alpha-Trehalose + Orthophosphate (R02778, EC 3.1.3.12). Catalysed by trehalose 6-phosphate phosphatase: otsB (DV701_15705).
* D-Glucose 1-phosphate + ADP-glucose => alpha-Maltose 1-phosphate. ADP-glucose + D-Glucose 1-phosphate <=> ADP + alpha-Maltose 1-phosphate (R11530, EC 2.4.1.342). Catalysed by alpha-maltose-1-phosphate synthase: glgA (DV701_02485).
* alpha-Maltose 1-phosphate => Amylose. alpha-Maltose 1-phosphate + Amylose(n) <=> Orthophosphate + Amylose(n+2) (R09994, EC 2.4.99.16). Catalysed by starch synthase (maltosyl-transferring): DV701_08130.
* Cellobiose => D-Glucose. Cellobiose + H2O <=> 2 D-Glucose (R00306, EC 3.2.1.21). Catalysed by beta-glucosidase: DV701_04450; beta-glucosidase: DV701_16520.
* Cellodextrin => Cellobiose + D-Glucose. Cellodextrin + (n-2) H2O <=> (n-2) D-Glucose + Cellobiose (R02887, EC 3.2.1.21). Catalysed by beta-glucosidase: DV701_04450; beta-glucosidase: DV701_16520.
* Starch <=> Dextrin + Maltose (R02112, EC 3.2.1.1, 3.2.1.133). Catalysed by cyclomaltodextrinase / maltogenic alpha-amylase / neopullulanase: DV701_14620; maltose alpha-D-glucosyltransferase / alpha-amylase: treS (DV701_08135).
* Maltose => D-Glucose. Maltose + H2O <=> 2 D-Glucose (R00028, EC 3.2.1.20). Catalysed by alpha-glucosidase: DV701_07095.
* Maltose <=> alpha,alpha-Trehalose (R01557, EC 5.4.99.16). Catalysed by maltose alpha-D-glucosyltransferase / alpha-amylase: treS.
* Maltose => D-Glucose + Amylose. Amylose + n D-Glucose <=> n Maltose (R05196, EC 2.4.1.25). Catalysed by 4-alpha-glucanotransferase: malQ.
* Dextrin => D-Glucose. Dextrin + H2O <=> D-Glucose + Dextrin (R01791, EC 3.2.1.10). Catalysed by oligo-1,6-glucosidase: DV701_09055.
* Cyclomaltodextrin => Maltodextrin. Cyclomaltodextrin + H2O <=> Maltodextrin (R03122, EC 3.2.1.54). Catalysed by cyclomaltodextrinase / maltogenic alpha-amylase / neopullulanase: DV701_14620.
* Maltodextrin => Maltose. Maltodextrin + H2O <=> Maltose (R11262, EC 3.2.1.1, 3.2.1.133). Catalysed by cyclomaltodextrinase / maltogenic alpha-amylase / neopullulanase: DV701_14620; maltose alpha-D-glucosyltransferase / alpha-amylase: treS.
* Sucrose => D-Glucose + D-Fructose. Sucrose + H2O <=> D-Fructose + D-Glucose (R00801, EC 3.2.1.10, 3.2.1.20, 3.2.1.26). Catalysed by oligo-1,6-glucosidase: DV701_09055; alpha-glucosidase: DV701_07095; beta-fructofuranosidase: DV701_06195.
* D-Fructose => D-Fructose 6-phosphate. ATP + D-Fructose <=> ADP + D-Fructose 6-phosphate (R00760, EC 2.7.1.4). Catalysed by fructokinase: DV701_17105.
* Sucrose 6-phosphate => D-Fructose + D-Glucose 6-phosphate. Sucrose 6-phosphate + H2O <=> D-Fructose + D-Glucose 6-phosphate (R03921, EC 3.2.1.26). Catalysed by beta-fructofuranosidase: DV701_06195.
* Sucrose => D-Fructose + Amylose. Sucrose + Amylose <=> D-Fructose + Amylose (R01823, EC 2.4.1.4). Catalysed by amylosucrase: DV701_13410.
* Isomaltose => D-Glucose. Isomaltose + H2O <=> alpha-D-Glucose + D-Glucose (R01718, EC 3.2.1.10). Catalysed by oligo-1,6-glucosidase: DV701_09055.
* beta-D-Glucoside => D-Glucose. beta-D-Glucoside + H2O <=> D-Glucose + ROH (R03527, EC 3.2.1.21). Catalysed by beta-glucosidase: DV701_04450; beta-glucosidase: DV701_16520.

The pathway described above: Starch and sucrose metabolism - Ornithinimicrobium avium
KEGG pathway orn00500
Class: Metabolism > Carbohydrate metabolism
